Glutathione metabolism in Bradyrhizobium nitroreducens

Class: Sulfur metabolism. Proteins placed by automatic annotation (unreviewed entries).

Member: glutathione gamma-glutamate hydrolase (EC 3.4.19.13); gamma-glutamyltransferase (EC 2.3.2.2). Genes: TSA1_10635 (A0A2M6U9H4), ggt (TSA1_04445, A0A2M6UMY8)
  an S-substituted glutathione + H2O = an S-substituted L-cysteinylglycine + L-glutamate [RHEA:59468]
  an N-terminal (5-L-glutamyl)-[peptide] + an alpha-amino acid = 5-L-glutamyl amino acid + an N-terminal L-alpha-aminoacyl-[peptide] [RHEA:23904]
  glutathione + H2O = L-cysteinylglycine + L-glutamate [RHEA:28807]
